Organism: [Bacillus] enclensis. Proteins placed by automatic annotation (unreviewed entries).

Sub-pathway: L-homoserine from L-aspartate
Step 1 of 3: aspartate kinase (EC 2.7.2.4). Genes: GA0061094_4071 (A0A0V8H8L5), GA0061094_2209 (A0A0V8HJP5), GA0061094_1382 (A0A0V8HNC8), GA0061094_0459 (A0A0V8HR73)
  L-aspartate + ATP = 4-phospho-L-aspartate + ADP [RHEA:23776]
Step 2 of 3: aspartate-semialdehyde dehydrogenase (EC 1.2.1.11). Genes: asd (GA0061094_2208, A0A0V8HJ32)
  L-aspartate 4-semialdehyde + phosphate + NADP(+) = 4-phospho-L-aspartate + NADPH + H(+) [RHEA:24284]
Step 3 of 3: homoserine dehydrogenase (EC 1.1.1.3). Genes: GA0061094_2993 (A0A0V8HGJ0), GA0061094_0460 (A0A1C3Z6Z8)
  L-homoserine + NADP(+) = L-aspartate 4-semialdehyde + NADPH + H(+) [RHEA:15761]

Sub-pathway: L-methionine from L-homocysteine (MetH route)
Step 1 of 1: methionine synthase (EC 2.1.1.13). Genes: GA0061094_2308 (A0A0V8HKH5)
  (6S)-5-methyl-5,6,7,8-tetrahydrofolate + L-homocysteine = (6S)-5,6,7,8-tetrahydrofolate + L-methionine [RHEA:11172]

Sub-pathway: O-acetyl-L-homoserine from L-homoserine
Step 1 of 1: homoserine O-acetyltransferase (EC 2.3.1.31). Genes: metXA (GA0061094_3660, A0A0V8HBJ3)
  L-homoserine + acetyl-CoA = O-acetyl-L-homoserine + CoA [RHEA:13701]

Pathway: L-methionine biosynthesis via de novo pathway (amino-acid biosynthesis) in [Bacillus] enclensis.
